A KEGG organism pathway
Organism: Chryseobacterium sp. StRB126 (Prokaryotes > Bacteria > Bacteroidota > Chryseobacterium)
The steps and any description are KEGG's general ones. This genome's genes are matched to them by orthology.

Reactions
* 3-Hydroxy-3-(4-methylpent-3-en-1-yl)glutaryl-CoA => 7-Methyl-3-oxo-6-octenoyl-CoA. 3-Hydroxy-3-(4-methylpent-3-en-1-yl)glutaryl-CoA <=> 7-Methyl-3-oxo-6-octenoyl-CoA + Acetate (R08090, EC 4.1.3.4). Catalysed by hydroxymethylglutaryl-CoA lyase: CHSO_0456.
* 7-Methyl-3-oxo-6-octenoyl-CoA => 5-Methylhex-4-enoyl-CoA. 7-Methyl-3-oxo-6-octenoyl-CoA + CoA <=> 5-Methylhex-4-enoyl-CoA + Acetyl-CoA (R08091, EC 2.3.1.16). Catalysed by acetyl-CoA acyltransferase: CHSO_2394.
* 5-Methyl-3-oxo-4-hexenoyl-CoA => 3-Methylcrotonyl-CoA. 5-Methyl-3-oxo-4-hexenoyl-CoA + CoA <=> 3-Methylcrotonyl-CoA + Acetyl-CoA (R08095, EC 2.3.1.16). Catalysed by acetyl-CoA acyltransferase: CHSO_2394.

Name of this pathway: Pinene, camphor and geraniol degradation - Chryseobacterium sp. StRB126
KEGG pathway chz00907
Class: Metabolism > Metabolism of terpenoids and polyketides
